Organism: Rattus norvegicus (translated from human by orthology)
Evidence: text mining, prediction, high-throughput screens or automatic expansion of pathway diagrams; not curated as such by hand

Text-mined or predicted regulation:
1. Transcription factors without a cited paper, each regulates transcription of [this gene product]: A0A8I5ZMQ8, Egr1, Foxa1, Gata2, Runx1, Tfap2c, Tp53 [PAZAR, DoRothEA confidence D]

Target: Nphp3
Identifier: D4A1W7